RNA polymerase in Geodermatophilaceae bacterium NBWT11

Genome GCA_014218215.1 (Actinomycetota); 7 of 16 orthologous groups present.

- RpoA, DNA-directed RNA polymerase, alpha subunit/40 kD subunit (COG0202): F1C76_05425 (QNG36103.1, 354 aa)
- RpoB, DNA-directed RNA polymerase, beta subunit/140 kD subunit (COG0085): F1C76_05620 (QNG39034.1, 1130 aa)
- RpoC, DNA-directed RNA polymerase, beta' subunit/160 kD subunit (COG0086): F1C76_05615 (QNG36138.1, 1302 aa)
- RpoD, DNA-directed RNA polymerase, sigma subunit (sigma70/sigma32) (COG0568): F1C76_01335 (QNG35429.1, 442 aa), F1C76_01375 (QNG35436.1, 327 aa)
- RpoE, DNA-directed RNA polymerase specialized sigma subunit, sigma24 family (COG1595): F1C76_00275 (QNG38888.1, 181 aa), F1C76_04275 (QNG39005.1, 215 aa), F1C76_06040 (QNG36207.1, 292 aa), F1C76_08870 (QNG36690.1, 253 aa), F1C76_10500 (QNG36961.1, 337 aa), F1C76_11725 (QNG37170.1, 282 aa), F1C76_15455 (QNG37793.1, 187 aa), F1C76_15845 (QNG37860.1, 219 aa), F1C76_17010 (QNG39328.1, 317 aa), F1C76_19035 (QNG38382.1, 218 aa)
- RpoZ, DNA-directed RNA polymerase, subunit K/omega (COG1758): F1C76_19340 (QNG38430.1, 87 aa)
- FliA, DNA-directed RNA polymerase specialized sigma subunit (COG1191): F1C76_03280 (QNG35745.1, 270 aa), F1C76_14685 (QNG37664.1, 316 aa), F1C76_14715 (QNG39265.1, 365 aa)
Not found in this genome: RpoE (COG3343), RpoEps (COG5503), RpoF (COG1460), RpoN (COG1508), RPB5 (COG2012), RPB7 (COG1095), RPB9 (COG1594), RPB11 (COG1761), RPC10 (COG1996)
